# Cytoskeleton organisation > microtubular network > alpha-beta-Tubulin heterodimer > component alpha-Tubulin

Organism: Actinidia chinensis
Source: MapMan bin assignment (PLAZA 5.0)

Genes assigned to this bin (10):
Actinidia29641, Actinidia36018, Actinidia02443, Actinidia28001, Actinidia17541, Actinidia39349, Actinidia00899, Actinidia02713, Actinidia38608, Actinidia16246

Identifier: 20.1.1.1
Parent bin: Cytoskeleton organisation > microtubular network > alpha-beta-Tubulin heterodimer
